EIF5A hypusination in Glossina pallidipes

Class: Protein modification. Proteins placed by automatic annotation (unreviewed entries).

Member: deoxyhypusine monooxygenase (EC 1.14.99.29). Genes: GPAI025602 (A0A1A9ZUM2)
  [eIF5A protein]-deoxyhypusine + AH2 + O2 = [eIF5A protein]-hypusine + A + H2O [RHEA:14101]
